Organism: Iamia majanohamensis DSM 19957, genome GCF_028532485.1 (Actinomycetota); 7 of 10 orthologous groups of one pathway present.

- ThrA, Homoserine dehydrogenase (COG0460; EC 1.1.1.3): PO878_RS03285 (WP_272737267.1, 443 aa)
- MetC, Cystathionine gamma-synthase (COG0626; EC 2.5.1.48): PO878_RS13545 (WP_272735047.1, 400 aa), PO878_RS14800 (WP_272735296.1, 399 aa)
- MET2, Homoserine O-acetyltransferase (COG2021; EC 2.3.1.31): PO878_RS14805 (WP_272735297.1, 410 aa)
- MET17, O-acetylhomoserine sulfhydrylase (COG2873; EC 2.5.1.49): PO878_RS17855 (WP_272735889.1, 439 aa)
- MetH1, Methionine synthase I (cobalamin-dependent), methyltransferase domain (COG0646; EC 2.1.1.13): PO878_RS07470 (WP_272738082.1, 1177 aa)
- MetH2, Methionine synthase I, cobalamin-binding domain (COG1410; EC 2.1.1.13): PO878_RS07470 (WP_272738082.1, 1177 aa)
- MetK, S-adenosylmethionine synthetase (COG0192; EC 2.5.1.6): PO878_RS11635 (WP_272734674.1, 396 aa)
Not found in this genome: MetA (COG1897), MetE (COG0620), MetK2 (COG1812)

Pathway or system: Methionine biosynthesis.
